Organism: Nocardia donostiensis. Proteins placed by automatic annotation (unreviewed entries).

Sub-pathway: L-threonine from L-aspartate
Step 1 of 5: aspartate kinase (EC 2.7.2.4). Genes: B0T46_17980 (A0A1V2TD67)
  L-aspartate + ATP = 4-phospho-L-aspartate + ADP [RHEA:23776]
Step 2 of 5: aspartate-semialdehyde dehydrogenase (EC 1.2.1.11). Genes: asd (B0T46_17975, A0A1W0BNJ5)
  L-aspartate 4-semialdehyde + phosphate + NADP(+) = 4-phospho-L-aspartate + NADPH + H(+) [RHEA:24284]
Step 3 of 5: homoserine dehydrogenase (EC 1.1.1.3). Genes: B0T46_19840 (A0A1V2TC34)
  L-homoserine + NAD(+) = L-aspartate 4-semialdehyde + NADH + H(+) [RHEA:15757]
  L-homoserine + NADP(+) = L-aspartate 4-semialdehyde + NADPH + H(+) [RHEA:15761]
Step 4 of 5: homoserine kinase (EC 2.7.1.39). Genes: thrB (B0T46_19830, A0A1V2TC26)
  L-homoserine + ATP = O-phospho-L-homoserine + ADP + H(+) [RHEA:13985]
Step 5 of 5: threonine synthase (EC 4.2.3.1). Genes: B0T46_19835 (A0A1W0B692)
  O-phospho-L-homoserine + H2O = L-threonine + phosphate [RHEA:10840]

Pathway: L-threonine biosynthesis (amino-acid biosynthesis) in Nocardia donostiensis.
